Organism: Candidatus Nitrosomarinus catalinensis. Proteins placed by automatic annotation (unreviewed entries).

Sub-pathway: 7,8-diaminononanoate from 8-amino-7-oxononanoate (SAM route)
Step 1 of 1: adenosylmethionine--8-amino-7-oxononanoate transaminase (EC 2.6.1.62). Genes: hemL_3 (NMSP_0781, A0A2Z2HJZ8)
  (8S)-8-amino-7-oxononanoate + S-adenosyl-L-methionine = S-adenosyl-4-methylsulfanyl-2-oxobutanoate + (7R,8S)-7,8-diammoniononanoate [RHEA:16861]

Sub-pathway: biotin from 7,8-diaminononanoate
Step 1 of 2: dethiobiotin synthase (EC 6.3.3.3). Genes: bioD (NMSP_0785, A0A2Z2HL00)
  (7R,8S)-7,8-diammoniononanoate + CO2 + ATP = (4R,5S)-dethiobiotin + ADP + phosphate + 3 H(+) [RHEA:15805]
Step 2 of 2: biotin synthase (EC 2.8.1.6). Genes: pylB (NMSP_0780, A0A2Z2HT83)
  (4R,5S)-dethiobiotin + (sulfur carrier)-SH + 2 reduced [2Fe-2S]-[ferredoxin] + 2 S-adenosyl-L-methionine = (sulfur carrier)-H + biotin + 2 5'-deoxyadenosine + 2 L-methionine + 2 oxidized [2Fe-2S]-[ferredoxin] [RHEA:22060]

Pathway: biotin biosynthesis (cofactor biosynthesis) in Candidatus Nitrosomarinus catalinensis.
